EMBL GEMs Altererythrobacter ishigakiensis NBRC 107699: Amino acids and related molecules
Organism: Altererythrobacter ishigakiensis NBRC 107699
5 reactions and 4 genes.
The model file names no subsystems; reactions are grouped by the subsystem or pathway that their identifiers have in BiGG, VMH, KEGG or MetaCyc, so a group may be only a fragment of its pathway.

1. Dihydroxy acid dehydratase  2 3 dihydroxy 3 methylpentanoate (DHAD3)
   (R)-2,3-Dihydroxy-3-methylpentanoate -> H2O + R 2 Oxo 3 methylpentanoate  (cytosol)
   Genes: WP_067599410.1

2. Isoleucine dehydrogenase (ILEDHr), EC 1.4.1.20, 1.4.1.9
   H2O + L-Isoleucine + Nicotinamide adenine dinucleotide <-> H+ + Nicotinamide adenine dinucleotide - reduced + Ammonium + R 2 Oxo 3 methylpentanoate  (cytosol)
   Genes: WP_067600531.1

3. Histidinol phosphate transaminase (HSTPTr), EC 2.6.1.9
   L-Glutamate + 3-(Imidazol-4-yl)-2-oxopropyl phosphate -> 2-Oxoglutarate + H+ + L-Histidinol phosphate  (cytosol)
   Genes: WP_067601711.1

4. Ornithine carbamoyltransferase (OCBT_1), EC 2.1.3.3
   Carbamoyl phosphate + L Ornithine <-> L-Citrulline + H+ + Phosphate  (cytosol)
   Genes: WP_067597283.1

5. O succinylhomoserine lyase  methanethiol (SHSL3), EC 4.2.99.9
   O-Succinyl-L-homoserine + Methanethiol -> H+ + L-Methionine + Succinate  (cytosol)

Genes: WP_067599410.1, WP_067601711.1, WP_067600531.1, WP_067597283.1